Organism: Mycobacterium bohemicum. Proteins placed by automatic annotation (unreviewed entries).

Sub-pathway: pyridoxal 5'-phosphate from pyridoxine 5'-phosphate
Step 1 of 1: pyridoxal 5'-phosphate synthase (EC 1.4.3.5). Genes: pdxH (AWB93_01215, A0A1X1REE4)
  pyridoxine 5'-phosphate + O2 = pyridoxal 5'-phosphate + H2O2 [RHEA:15149]
  pyridoxamine 5'-phosphate + O2 + H2O = pyridoxal 5'-phosphate + H2O2 + NH4(+) [RHEA:15817]

Pathway: pyridoxal 5'-phosphate salvage (cofactor metabolism) in Mycobacterium bohemicum.
